A KEGG organism pathway
Organism: Luidia clathrata (European starfish) (Eukaryotes > Animals > other Deuterostomes > Echinoderms)
Genes are placed on KEGG's reference pathway by orthology. The organism may not use every step.

Interactions and regulation (reference wiring, genes placed by orthology):
- L-Glutamate is linked to 117294924 [GRM1] group (117294924 [GRM1], 117297076 [GRM1], 117296679 [GRM5], 117298965 [GRM5], 117302606 [GRM5]), 117296296 [GRM2] group (117296296 [GRM2], 117302752 [GRM2], 117306769 [GRM2], 117290376 [GRM3], 117294327 [GRM3], 117294687 [GRM3], 117294695 [GRM3], 117296753 [GRM3], 117291306 [GRM4], 117294913 [GRM4], 117295695 [GRM4], 117302636 [GRM7], 117291357 [GRM8], 117306791 [GRM8]), 117297889 [GRIN3A]/117291603 [GRIN1], 117295466 [GRIA1] group (117295466 [GRIA1], 117295467 [GRIA1], 117295648 [GRIA1], 117293365 [GRIA2], 117293400 [GRIA4]), 117296346 [GRIK1]/117296923 [GRIK2]/117290607 [GRIK3] and 117291191 [SLC1A2]/117297995 [SLC1A3]/117297515 [SLC1A6] (relation type not given).
- 117294924 [GRM1] group activates 117288502 [GNAQ] and 117302699 [GNAS].
- 117288502 [GNAQ] activates 117288321 [PLCB] group (117288321 [PLCB], 117288765 [PLCB], 117293846 [PLCB], 117299251 [PLCB]).
- 117288321 [PLCB] group is linked to 117292519 [PRKCA] via Diacylglycerol.
- 117302699 [GNAS] activates 117289612 [ADCY2] group (117289612 [ADCY2], 117300756 [ADCY3], 117300271 [ADCY5], 117294031 [ADCY9]).
- 117289612 [ADCY2] group is linked to 117297953 [PKA] via 3',5'-Cyclic AMP.
- 117296296 [GRM2] group activates 117295315 [GNB5] group (117295315 [GNB5], 117306030 [GNAI], 117289234 [GNAO], 117303488 [GNAO], 117302751 [GNB1], 117299263 [GNG7]).
- 117295315 [GNB5] group inhibits 117289612 [ADCY2] group.
- Calcium cation/Sodium cation is linked to 117297889 [GRIN3A]/117291603 [GRIN1] (relation type not given).
- Sodium cation is linked to 117295466 [GRIA1] group (relation type not given).
- L-Adrenaline/L-Noradrenaline is linked to 117294573 [ADRA1D] group (117294573 [ADRA1D], 117294690 [ADRA1D], 117295291 [ADRA1D], 117295351 [ADRA1D], 117295470 [ADRA1D], 117295625 [ADRA1D], 117295652 [ADRA1D], 117295770 [ADRA1D], 117296725 [ADRA1B], 117289459 [ADRA1A], 117291261 [ADRA1A], 117295127 [ADRA1A], 117295477 [ADRA1A], 117295874 [ADRA1A], 117298900 [ADRA1A], 117300274 [ADRA1A], 117305784 [ADRA1A]), 117294697 [ADRB1] group (117294697 [ADRB1], 117298698 [ADRB1], 117292720 [ADRB2], 117294807 [ADRB2], 117296303 [ADRB2], 117300198 [ADRB2], 117300620 [ADRB2], 117303021 [ADRB2]), 117298722 [ADRA2A] group (117298722 [ADRA2A], 117305583 [ADRA2A], 117288958 [ADRA2B], 117294424 [ADRA2B]) and 117289418 [SLC6A2] (relation type not given).
- 117294573 [ADRA1D] group activates 117288502 [GNAQ].
- 117298722 [ADRA2A] group activates 117295315 [GNB5] group.
- 117294697 [ADRB1] group activates 117302699 [GNAS].
- L-Adrenaline/L-Noradrenaline is linked to 117290771 [SLC18A1_2]/117294696 [SLC18A1_2]/117300415 [SLC18A1_2] (relation type not given).
- Sodium cation/Calcium cation is linked to 117296346 [GRIK1]/117296923 [GRIK2]/117290607 [GRIK3] (relation type not given).
- L-Glutamate is linked to 117305275 [SLC17A6_7_8] (relation type not given).
- Histamine is linked to 117307430 [HRH1], 117290733 [HRH2] group (117290733 [HRH2], 117293690 [HRH2], 117294353 [HRH2], 117296075 [HRH2], 117296113 [HRH2], 117296305 [HRH2], 117296382 [HRH2], 117298671 [HRH2], 117304832 [HRH2]) and 117291259 [HRH3] group (117291259 [HRH3], 117293555 [HRH3], 117299454 [HRH3], 117301016 [HRH3], 117302432 [HRH3], 117302498 [HRH3], 117303070 [HRH3], 117307011 [HRH3], 117307023 [HRH3]) (relation type not given).
- 117291259 [HRH3] group activates 117295315 [GNB5] group.
- 117290733 [HRH2] group activates 117302699 [GNAS].
- 117307430 [HRH1] activates 117288502 [GNAQ].
- Histamine is linked to 117290771 [SLC18A1_2]/117294696 [SLC18A1_2]/117300415 [SLC18A1_2] (relation type not given).
- 4-Aminobutanoate is linked to 117288272 [GABBR] group (117288272 [GABBR], 117288444 [GABBR], 117288529 [GABBR], 117290412 [GABBR], 117293293 [GABBR], 117293921 [GABBR], 117295638 [GABBR], 117295647 [GABBR], 117295665 [GABBR], 117295667 [GABBR], 117295668 [GABBR], 117295748 [GABBR], 117295926 [GABBR], 117296119 [GABBR], 117297682 [GABBR], 117299435 [GABBR], 117299451 [GABBR], 117300808 [GABBR], 117300946 [GABBR], 117301050 [GABBR], 117301058 [GABBR], 117301059 [GABBR], 117301710 [GABBR], 117301711 [GABBR], 117301865 [GABBR], 117303313 [GABBR], 117303345 [GABBR], 117303941 [GABBR], 117304017 [GABBR], 117304018 [GABBR], 117304493 [GABBR], 117305218 [GABBR], 117305451 [GABBR], 117306664 [GABBR], 117306809 [GABBR]), 117294068 [GABRA]/117293318 [GABRB]/117293843 [GABRB] and 117302378 [SLC6A1] group (117302378 [SLC6A1], 117302388 [SLC6A1], 117306499 [SLC6A1], 117306893 [SLC6A1]) (relation type not given).
- 117288272 [GABBR] group activates 117295315 [GNB5] group.
- Glycine is linked to 117288222 [GLRA1] group (117288222 [GLRA1], 117288408 [GLRA1], 117301030 [GLRA1], 117287953 [GLRA3], 117296161 [GLRA3]) and 117290310 [SLC6A5_9] group (117290310 [SLC6A5_9], 117293274 [SLC6A5_9], 117293445 [SLC6A5_9], 117293466 [SLC6A5_9], 117293483 [SLC6A5_9], 117293607 [SLC6A5_9], 117293610 [SLC6A5_9], 117293666 [SLC6A5_9], 117293774 [SLC6A5_9], 117293966 [SLC6A5_9], 117297349 [SLC6A5_9], 117297478 [SLC6A5_9], 117303264 [SLC6A5_9], 117303359 [SLC6A5_9], 117305527 [SLC6A5_9], 117305591 [SLC6A5_9], 117305679 [SLC6A5_9]) (relation type not given).
- Cl- is linked to 117288222 [GLRA1] group (relation type not given).
- 4-Aminobutanoate is linked to 117289535 [SLC32A] group (117289535 [SLC32A], 117291561 [SLC32A], 117292976 [SLC32A], 117298545 [SLC32A], 117304907 [SLC32A]) (relation type not given).
- Acetylcholine is linked to 117292159 [CHRM3] group (117292159 [CHRM3], 117292392 [CHRM3], 117292395 [CHRM3], 117297752 [CHRM3], 117300758 [CHRM3], 117292396 [CHRM5]), 117296377 [CHRM2] group (117296377 [CHRM2], 117290587 [CHRM4], 117292853 [CHRM4], 117293786 [CHRM4], 117305156 [CHRM4]) and 117290373 [CHRNA3] group (117290373 [CHRNA3], 117290483 [CHRNA3], 117290712 [CHRNA3], 117295456 [CHRNA3], 117288985 [CHRNA7], 117290485 [CHRNA7], 117290486 [CHRNA7], 117290487 [CHRNA7], 117290489 [CHRNA7], 117290527 [CHRNA7], 117290528 [CHRNA7], 117290529 [CHRNA7], 117295810 [CHRNA7], 117304010 [CHRNA7], 117290083 [CHRNB4], 117291339 [CHRNA6]) (relation type not given).
- 117296377 [CHRM2] group activates 117295315 [GNB5] group.
- 117292159 [CHRM3] group activates 117288502 [GNAQ].
- Glycine is linked to 117289535 [SLC32A] group (relation type not given).
- ATP is linked to 117290156 [P2RX4]/117290585 [P2RX4] (relation type not given).
- ATP is linked to 117295047 [ADORA1]/117291794 [ADORA3]/117302943 [ADORA3] (relation type not given).
- 117295047 [ADORA1]/117291794 [ADORA3]/117302943 [ADORA3] activates 117302699 [GNAS].
- Adenosine is linked to 117291284 [ADORA2A] group (117291284 [ADORA2A], 117301052 [ADORA2A], 117301126 [ADORA2A], 117302670 [ADORA2A], 117302938 [ADORA2A], 117290098 [ADORA2B], 117290678 [ADORA2B], 117291754 [ADORA2B], 117293023 [ADORA2B], 117301111 [ADORA2B]) (relation type not given).
- 117291284 [ADORA2A] group activates 117295315 [GNB5] group.
- Sodium cation/Calcium cation is linked to 117290156 [P2RX4]/117290585 [P2RX4] (relation type not given).
- 117288191 [ACHE] group (117288191 [ACHE], 117288338 [ACHE], 117290979 [ACHE], 117293326 [ACHE], 117293327 [ACHE], 117295987 [ACHE], 117298785 [ACHE], 117298932 [ACHE], 117305319 [ACHE]) is linked to 117303738 [CHAT] via Choline.
- 117303738 [CHAT] is linked to 117295311 [SLC18A3] via Acetylcholine.
- Sodium cation/Calcium cation is linked to 117290373 [CHRNA3] group (relation type not given).
- ATP is linked to 117304538 [SLC17A9] (relation type not given).
- Dopamine is linked to 117294602 [DRD1]/117295021 [DRD1]/117295066 [DRD1], 117292115 [DRD5], 117289579 [DRD2] group (117289579 [DRD2], 117294007 [DRD2], 117294306 [DRD2], 117294668 [DRD2], 117294682 [DRD2], 117294692 [DRD2], 117296807 [DRD2], 117300259 [DRD2], 117303209 [DRD2], 117303218 [DRD2], 117303461 [DRD2], 117305595 [DRD2], 117307421 [DRD2], 117307428 [DRD2], 117290086 [DRD3], 117295058 [DRD3], 117303361 [DRD3], 117294564 [DRD4]) and 117290503 [SLC6A3] (relation type not given).
- 117294602 [DRD1]/117295021 [DRD1]/117295066 [DRD1] activates 117288502 [GNAQ].
- 117289579 [DRD2] group activates 117295315 [GNB5] group.
- 117295315 [GNB5] group inhibits 117300271 [ADCY5].
- 117292115 [DRD5] activates 117302699 [GNAS].
- 117302699 [GNAS] activates 117300271 [ADCY5].
- 117300271 [ADCY5] is linked to 117297953 [PKA] via 3',5'-Cyclic AMP.
- Dopamine is linked to 117290771 [SLC18A1_2]/117294696 [SLC18A1_2]/117300415 [SLC18A1_2] (relation type not given).
- 117298991 [OGFR] group (117298991 [OGFR], 117299391 [OGFR], 117290694 [OPRD1], 117298702 [OPRK1], 117291098 [OPRL1], 117293186 [OPRL1], 117295645 [OPRL1], 117298027 [OPRL1], 117298868 [OPRL1], 117301743 [OPRL1], 117301744 [OPRL1], 117301745 [OPRL1], 117302596 [OPRL1], 117301747 [OPRM1]) activates 117295315 [GNB5] group.
- Serotonin is linked to 117298757 [HTR2], 117293791 [HTR4] group (117293791 [HTR4], 117297601 [HTR4], 117297686 [HTR4], 117297753 [HTR4], 117294303 [HTR7], 117306310 [HTR7], 117306588 [HTR7]), 117290041 [HTR1] group (117290041 [HTR1], 117293797 [HTR1], 117296583 [HTR1], 117298720 [HTR1], 117303227 [HTR1], 117305425 [HTR1], 117305573 [HTR1]) and 117290695 [SLC6A4] (relation type not given).
- 117290041 [HTR1] group activates 117295315 [GNB5] group.
- 117293791 [HTR4] group activates 117302699 [GNAS].
- 117298757 [HTR2] activates 117288502 [GNAQ].
- 117296717 [TACR2]/117304134 [TACR2] activates 117288502 [GNAQ].
- 117303592 [TACR3]/117303755 [TACR3]/117303896 [TACR3] activates 117288502 [GNAQ].
- Serotonin is linked to 117290771 [SLC18A1_2]/117294696 [SLC18A1_2]/117300415 [SLC18A1_2] (relation type not given).

Genes:
- 117294924: metabotropic glutamate receptor 1-like [K04603]
- 117297076: metabotropic glutamate receptor 1-like [K04603]
- 117296679: metabotropic glutamate receptor 3-like [K04604]
- 117298965: metabotropic glutamate receptor 3-like isoform X1 [K04604]
- 117302606: metabotropic glutamate receptor 5-like [K04604]
- 117288502: guanine nucleotide-binding protein G(q) subunit alpha-like [K04634]
- 117288321: 1-phosphatidylinositol 4,5-bisphosphate phosphodiesterase beta-4-like isoform X1 [K05858; EC 3.1.4.11]
- 117288765: 1-phosphatidylinositol 4,5-bisphosphate phosphodiesterase beta-1-like [K05858; EC 3.1.4.11]
- 117293846: 1-phosphatidylinositol 4,5-bisphosphate phosphodiesterase beta-1-like isoform X1 [K05858; EC 3.1.4.11]
- 117299251: 1-phosphatidylinositol 4,5-bisphosphate phosphodiesterase beta-1-like [K05858; EC 3.1.4.11]
- 117292519: protein kinase C-like isoform X1 [K02677; EC 2.7.11.13]
- 117302699: guanine nucleotide-binding protein G(s) subunit alpha-like [K04632]
- 117289612: adenylate cyclase type 2-like isoform X1 [K08042; EC 4.6.1.1]
- 117300756: adenylate cyclase type 3-like [K08043; EC 4.6.1.1]
- 117300271: adenylate cyclase type 5-like [K08045; EC 4.6.1.1]
- 117294031: adenylate cyclase type 9-like [K08049; EC 4.6.1.1]
- 117297953: cAMP-dependent protein kinase catalytic subunit alpha-like isoform X1 [K04345; EC 2.7.11.11]
- 117296296: metabotropic glutamate receptor 2-like [K04605]
- 117302752: metabotropic glutamate receptor 3-like [K04605]
- 117306769: metabotropic glutamate receptor 3-like isoform X1 [K04605]
- 117290376: metabotropic glutamate receptor-like [K04606]
- 117294327: metabotropic glutamate receptor-like [K04606]
- 117294687: metabotropic glutamate receptor 7-like [K04606]
- 117294695: metabotropic glutamate receptor-like [K04606]
- 117296753: metabotropic glutamate receptor 3-like [K04606]
- 117291306: metabotropic glutamate receptor 4-like [K04607]
- 117294913: metabotropic glutamate receptor 4-like [K04607]
- 117295695: metabotropic glutamate receptor 4-like [K04607]
- 117302636: metabotropic glutamate receptor 4-like [K04609]
- 117291357: metabotropic glutamate receptor 8-like [K04610]
- 117306791: metabotropic glutamate receptor 4-like isoform X1 [K04610]
- 117306030: guanine nucleotide-binding protein G(i) subunit alpha [K04630]
- 117289234: guanine nucleotide-binding protein G(o) subunit alpha-like [K04534]
- 117303488: guanine nucleotide-binding protein G(t) subunit alpha-3-like [K04534]
- 117302751: guanine nucleotide-binding protein subunit beta-1 [K04536]
- 117295315: guanine nucleotide-binding protein subunit beta-5-like [K04539]
- 117299263: guanine nucleotide-binding protein G(I)/G(S)/G(O) subunit gamma-7-like [K04543]
- 117291603: glutamate receptor ionotropic, NMDA 1-like isoform X1 [K05208]
- 117297889: glutamate receptor ionotropic, NMDA 3B-like isoform X1 [K05213]
- 117295466: glutamate receptor 1-like [K05197]
- 117295467: glutamate receptor 2-like [K05197]
- 117295648: glutamate receptor 1-like [K05197]
- 117293365: glutamate receptor 2-like [K05198]
- 117293400: glutamate receptor 2-like isoform X1 [K05200]
- 117296346: glutamate receptor ionotropic, kainate 2-like [K05201]
- 117296923: glutamate receptor ionotropic, kainate 2-like [K05202]
- 117290607: glutamate receptor ionotropic, delta-2-like isoform X1 [K05203]
- 117291191: excitatory amino acid transporter-like [K05613]
- 117297995: excitatory amino acid transporter 1-like isoform X1 [K05614]
- 117297515: excitatory amino acid transporter 3-like [K05617]
- 117305275: vesicular glutamate transporter 1-like isoform X1 [K12302]
- 117288272: gamma-aminobutyric acid type B receptor subunit 2-like [K04615]
- 117288444: gamma-aminobutyric acid type B receptor subunit 2-like isoform X1 [K04615]
- 117288529: gamma-aminobutyric acid type B receptor subunit 2-like [K04615]
- 117290412: gamma-aminobutyric acid type B receptor subunit 1-like isoform X1 [K04615]
- 117293293: gamma-aminobutyric acid type B receptor subunit 2-like [K04615]
- 117293921: gamma-aminobutyric acid type B receptor subunit 2-like [K04615]
- 117295638: gamma-aminobutyric acid type B receptor subunit 2-like [K04615]
- 117295647: gamma-aminobutyric acid type B receptor subunit 2-like [K04615]
- 117295665: gamma-aminobutyric acid type B receptor subunit 2-like [K04615]
- 117295667: gamma-aminobutyric acid type B receptor subunit 2-like [K04615]
- 117295668: gamma-aminobutyric acid type B receptor subunit 2-like [K04615]
- 117295748: gamma-aminobutyric acid type B receptor subunit 2-like [K04615]
- 117295926: gamma-aminobutyric acid type B receptor subunit 2-like [K04615]
- 117296119: gamma-aminobutyric acid type B receptor subunit 2-like [K04615]
- 117297682: gamma-aminobutyric acid type B receptor subunit 1-like [K04615]
- 117299435: gamma-aminobutyric acid type B receptor subunit 2-like [K04615]
- 117299451: gamma-aminobutyric acid type B receptor subunit 2-like [K04615]
- 117300808: gamma-aminobutyric acid type B receptor subunit 1-like isoform X1 [K04615]
- 117300946: gamma-aminobutyric acid type B receptor subunit 1-like [K04615]
- 117301050: gamma-aminobutyric acid type B receptor subunit 1-like [K04615]
- 117301058: gamma-aminobutyric acid type B receptor subunit 1-like [K04615]
- 117301059: gamma-aminobutyric acid type B receptor subunit 1-like [K04615]
- 117301710: gamma-aminobutyric acid type B receptor subunit 2-like [K04615]
- 117301711: gamma-aminobutyric acid type B receptor subunit 1-like [K04615]
- 117301865: gamma-aminobutyric acid type B receptor subunit 2-like isoform X1 [K04615]
- 117303313: gamma-aminobutyric acid type B receptor subunit 2-like [K04615]
- 117303345: gamma-aminobutyric acid type B receptor subunit 1-like [K04615]
- 117303941: gamma-aminobutyric acid type B receptor subunit 2-like [K04615]
- 117304017: gamma-aminobutyric acid type B receptor subunit 2-like [K04615]
- 117304018: gamma-aminobutyric acid type B receptor subunit 2-like [K04615]
- 117304493: gamma-aminobutyric acid type B receptor subunit 1-like [K04615]
- 117305218: gamma-aminobutyric acid type B receptor subunit 2-like [K04615]
- 117305451: gamma-aminobutyric acid type B receptor subunit 2-like [K04615]
- 117306664: gamma-aminobutyric acid type B receptor subunit 1-like [K04615]
- 117306809: uncharacterized protein LOC117306809 [K04615]
- 117294068: gamma-aminobutyric acid receptor subunit alpha-2-like [K05175]
- 117293318: gamma-aminobutyric acid receptor subunit beta-3-like [K05181]
- 117293843: gamma-aminobutyric acid receptor subunit alpha-6-like [K05181]
- 117302378: sodium- and chloride-dependent GABA transporter 1-like [K05034]
- 117302388: sodium- and chloride-dependent GABA transporter 1-like [K05034]
- 117306499: sodium- and chloride-dependent GABA transporter 1-like [K05034]
- 117306893: sodium- and chloride-dependent GABA transporter 1-like [K05034]
- 117289535: vesicular inhibitory amino acid transporter-like [K15015]
- 117291561: amino acid transporter AVT1J-like [K15015]
- 117292976: uncharacterized protein LOC117292976 isoform X1 [K15015]
- 117298545: amino acid transporter AVT1H-like [K15015]
- 117304907: vesicular inhibitory amino acid transporter-like [K15015]
- 117288222: glycine receptor subunit alpha-3-like [K05193]
- 117288408: glycine receptor subunit alpha-2-like isoform X1 [K05193]
- 117301030: glycine receptor subunit alpha-4-like [K05193]
- 117287953: glycine receptor subunit alpha-3-like isoform X1 [K05195]
- 117296161: glycine receptor subunit alpha-4-like [K05195]
- 117290310: sodium- and chloride-dependent glycine transporter 1-like [K05038]
- 117293274: sodium- and chloride-dependent glycine transporter 1-like [K05038]
- 117293445: sodium- and chloride-dependent glycine transporter 1-like [K05038]
- 117293466: sodium- and chloride-dependent glycine transporter 1-like [K05038]
- 117293483: sodium- and chloride-dependent glycine transporter 1-like [K05038]
- 117293607: sodium- and chloride-dependent glycine transporter 2-like [K05038]
- 117293610: sodium- and chloride-dependent glycine transporter 1-like [K05038]
- 117293666: sodium-dependent proline transporter-like [K05038]
- 117293774: sodium- and chloride-dependent glycine transporter 1-like [K05038]
- 117293966: sodium- and chloride-dependent glycine transporter 1-like [K05038]
- 117297349: sodium- and chloride-dependent neutral and basic amino acid transporter B(0+)-like [K05038]
- 117297478: sodium- and chloride-dependent glycine transporter 1-like isoform X1 [K05038]
- 117303264: sodium- and chloride-dependent neutral and basic amino acid transporter B(0+)-like isoform X1 [K05038]
- 117303359: uncharacterized protein LOC117303359 [K05038]
- 117305527: sodium- and chloride-dependent glycine transporter 1-like [K05038]
- 117305591: sodium- and chloride-dependent glycine transporter 1-like [K05038]
- 117305679: sodium- and chloride-dependent glycine transporter 1-like [K05038]
- 117292159: D(3) dopamine receptor-like [K04131]
- 117292392: muscarinic acetylcholine receptor M1-like [K04131]
- 117292395: muscarinic acetylcholine receptor M3-like [K04131]
- 117297752: muscarinic acetylcholine receptor DM1-like [K04131]
- 117300758: muscarinic acetylcholine receptor M1-like [K04131]
- 117292396: muscarinic acetylcholine receptor M3-like [K04133]
- 117296377: muscarinic acetylcholine receptor gar-2-like isoform X1 [K04130]
- 117290587: muscarinic acetylcholine receptor M3-like [K04132]
- 117292853: muscarinic acetylcholine receptor M4-like [K04132]
- 117293786: muscarinic acetylcholine receptor M5-like [K04132]
- 117305156: tyramine receptor Ser-2-like [K04132]
- 117288985: neuronal acetylcholine receptor subunit alpha-7-like [K04809]
- 117290485: neuronal acetylcholine receptor subunit beta-3-like [K04809]
- 117290486: neuronal acetylcholine receptor subunit beta-3-like [K04809]
- 117290487: neuronal acetylcholine receptor subunit beta-3-like [K04809]
- 117290489: neuronal acetylcholine receptor subunit alpha-7-like [K04809]
- 117290527: neuronal acetylcholine receptor subunit alpha-7-like [K04809]
- 117290528: acetylcholine receptor subunit alpha-type acr-16-like [K04809]
- 117290529: acetylcholine receptor subunit alpha-type acr-16-like [K04809]
- 117295810: neuronal acetylcholine receptor subunit alpha-7-like [K04809]
- 117304010: neuronal acetylcholine receptor subunit alpha-2-like [K04809]
- 117290373: neuronal acetylcholine receptor subunit alpha-3-like [K04805]
- 117290483: neuronal acetylcholine receptor subunit alpha-2-like [K04805]
- 117290712: neuronal acetylcholine receptor subunit alpha-3-like [K04805]
- 117295456: neuronal acetylcholine receptor subunit alpha-4-like [K04805]
- 117290083: neuronal acetylcholine receptor subunit alpha-4-like [K04815]
- 117291339: acetylcholine receptor subunit beta-type acr-2-like [K04808]
- 117288191: cholinesterase 1-like [K01049; EC 3.1.1.7]
- 117288338: cholinesterase 1-like [K01049; EC 3.1.1.7]
- 117290979: liver carboxylesterase 4-like [K01049; EC 3.1.1.7]
- 117293326: fatty acyl-CoA hydrolase precursor, medium chain-like isoform X1 [K01049; EC 3.1.1.7]
- 117293327: acetylcholinesterase-like [K01049; EC 3.1.1.7]
- 117295987: cholinesterase 1-like [K01049; EC 3.1.1.7]
- 117298785: cholinesterase 2-like [K01049; EC 3.1.1.7]
- 117298932: acetylcholinesterase-like isoform X1 [K01049; EC 3.1.1.7]
- 117305319: acetylcholinesterase-like [K01049; EC 3.1.1.7]
- 117294634: high-affinity choline transporter 1-like [K14387]
- 117294852: high-affinity choline transporter 1-like [K14387]
- 117303738: choline O-acetyltransferase-like isoform X1 [K00623; EC 2.3.1.6]
- 117295311: vesicular acetylcholine transporter unc-17-like [K14636]
- 117294602: dopamine receptor 1-like [K04144]
- 117295021: D(1) dopamine receptor-like [K04144]
- 117295066: D(1) dopamine receptor-like [K04144]
- 117292115: alpha-2Db adrenergic receptor-like [K05840]
- 117289579: muscarinic acetylcholine receptor M1-like [K04145]
- 117294007: neuropeptides B/W receptor type 2-like [K04145]
- 117294306: D(2)-like dopamine receptor [K04145]
- 117294668: G-protein coupled receptor 84-like [K04145]
- 117294682: 5-hydroxytryptamine receptor 1A-like [K04145]
- 117294692: uncharacterized protein LOC117294692 [K04145]
- 117296807: alpha-2B adrenergic receptor-like [K04145]
- 117300259: D(2) dopamine receptor-like [K04145]
- 117303209: cholecystokinin receptor type A-like [K04145]
- 117303218: gastrin/cholecystokinin type B receptor-like [K04145]
- 117303461: gastrin/cholecystokinin type B receptor-like [K04145]
- 117305595: 5-hydroxytryptamine receptor 2B-like [K04145]
- 117307421: tyramine receptor 1-like [K04145]
- 117307428: gastrin/cholecystokinin type B receptor-like [K04145]
- 117290086: gastrin/cholecystokinin type B receptor-like [K04146]
- 117295058: D(2)-like dopamine receptor [K04146]
- 117303361: alpha-2Da adrenergic receptor-like [K04146]
- 117294564: octopamine receptor-like [K04147]
- 117290503: sodium-dependent dopamine transporter-like [K05036]
- 117290771: synaptic vesicular amine transporter-like [K08155]
- 117294696: synaptic vesicular amine transporter-like [K08155]
- 117300415: synaptic vesicular amine transporter-like [K08155]
- 117298757: 5-hydroxytryptamine receptor 2C-like [K04157]
- 117293791: beta-1 adrenergic receptor-like [K04160]
- 117297601: 5-hydroxytryptamine receptor 4-like [K04160]
- 117297686: 5-hydroxytryptamine receptor 1A-like [K04160]
- 117297753: probable G-protein coupled receptor No9 [K04160]
- 117294303: 5-hydroxytryptamine receptor 1F-like [K04163]
- 117306310: 5-hydroxytryptamine receptor-like [K04163]
- 117306588: probable G-protein coupled receptor No18 [K04163]
- 117290041: probable G-protein coupled receptor No18 [K04153]
- 117293797: muscarinic acetylcholine receptor M3-like [K04153]
- 117296583: protein trapped in endoderm-1-like [K04153]
- 117298720: octopamine receptor-like [K04153]
- 117303227: cholecystokinin receptor type A-like [K04153]
- 117305425: D(2) dopamine receptor-like [K04153]
- 117305573: muscarinic acetylcholine receptor M1-like [K04153]
- 117290695: sodium-dependent serotonin transporter-like [K05037]
- 117289459: melatonin receptor type 1B-A-like [K04135]
- 117291261: alpha-1A adrenergic receptor-like [K04135]
- 117295127: G-protein coupled receptor moody-like [K04135]
- 117295477: muscarinic acetylcholine receptor M4-like [K04135]
- 117295874: alpha-1A adrenergic receptor-like [K04135]
- 117298900: alpha-1A adrenergic receptor-like [K04135]
- 117300274: alpha-1A adrenergic receptor-like [K04135]
- 117305784: trace amine-associated receptor 9-like [K04135]
- 117296725: alpha-1A adrenergic receptor-like [K04136]
- 117294573: dopamine receptor 2-like [K04137]
- 117294690: alpha-1A adrenergic receptor-like [K04137]
- 117295291: rhodopsin, GQ-coupled-like [K04137]
- 117295351: muscarinic acetylcholine receptor M4-like [K04137]
- 117295470: LOW QUALITY PROTEIN: alpha-1B adrenergic receptor-like [K04137]
- 117295625: alpha-1B adrenergic receptor-like [K04137]
- 117295652: alpha-1B adrenergic receptor-like [K04137]
- 117295770: beta-4C adrenergic receptor-like [K04137]
- 117294697: octopamine receptor-like [K04141]
- 117298698: beta-1 adrenergic receptor-like [K04141]
- 117292720: rhodopsin, GQ-coupled-like [K04142]
- 117294807: beta-1 adrenergic receptor-like [K04142]
- 117296303: beta-1 adrenergic receptor-like [K04142]
- 117300198: histamine H2 receptor-like [K04142]
- 117300620: beta-2 adrenergic receptor-like [K04142]
- 117303021: beta-2 adrenergic receptor-like [K04142]
- 117298722: gastrin/cholecystokinin type B receptor-like [K04138]
- 117305583: gastrin/cholecystokinin type B receptor-like [K04138]
- 117288958: histamine H3 receptor-like [K04139]
- 117294424: alpha-2A adrenergic receptor-like [K04139]
- 117289418: sodium-dependent noradrenaline transporter-like [K05035]
- 117307430: gastrin/cholecystokinin type B receptor-like [K04149]
- 117290733: histamine H2 receptor-like isoform X1 [K04150]
- 117293690: G-protein coupled receptor 161-like [K04150]
- 117294353: histamine H2 receptor-like [K04150]
- 117296075: histamine H2 receptor-like [K04150]
- 117296113: histamine H2 receptor-like [K04150]
- 117296305: histamine H2 receptor-like [K04150]
- 117296382: beta-1 adrenergic receptor-like [K04150]
- 117298671: histamine H2 receptor-like [K04150]
- 117304832: probable G-protein coupled receptor 21 [K04150]
- 117291259: octopamine receptor 1-like [K04151]
- 117293555: histamine H3 receptor-like [K04151]
- 117299454: muscarinic acetylcholine receptor M5-like [K04151]
- 117301016: probable G-protein coupled receptor No9 [K04151]
- 117302432: octopamine receptor Oamb-like [K04151]
- 117302498: octopamine receptor 1-like [K04151]
- 117303070: histamine H3 receptor-like [K04151]
- 117307011: alpha-2A adrenergic receptor-like [K04151]
- 117307023: muscarinic acetylcholine receptor M4-like [K04151]
- 117290156: P2X purinoceptor 4-like [K05218]
- 117290585: P2X purinoceptor 4-like [K05218]
- 117295047: adenosine receptor A3-like [K04265]
- 117291794: histamine H2 receptor-like [K04268]
- 117302943: adenosine receptor A3-like [K04268]
- 117291284: trace amine-associated receptor 13c-like [K04266]
- 117301052: histamine H2 receptor-like [K04266]
- 117301126: adenosine receptor A2a-like [K04266]
- 117302670: adenosine receptor A3-like [K04266]
- 117302938: 5-hydroxytryptamine receptor 1A-like [K04266]
- 117290098: LOW QUALITY PROTEIN: melanocortin receptor 4-like [K04267]
- 117290678: adenosine receptor A1-like [K04267]
- 117291754: adenosine receptor A3-like [K04267]
- 117293023: octopamine receptor-like [K04267]
- 117301111: adenosine receptor A2b-like [K04267]
- 117304538: solute carrier family 17 member 9-like [K12303]
- 117290694: kappa-type opioid receptor-like [K04213]
- 117298702: kappa-type opioid receptor-like [K04214]
- 117301747: mu-type opioid receptor-like [K04215]
- 117291098: kappa-type opioid receptor-like [K04216]
- 117293186: neuromedin-U receptor 2-like [K04216]
- 117295645: nociceptin receptor-like [K04216]
- 117298027: delta-type opioid receptor-like [K04216]
- 117298868: allatostatin-A receptor-like [K04216]
- 117301743: nociceptin receptor-like [K04216]
- 117301744: nociceptin receptor-like [K04216]
- 117301745: nociceptin receptor-like [K04216]
- 117302596: nociceptin receptor-like [K04216]
- 117298991: uncharacterized protein LOC117298991 isoform X1 [K27951]
- 117299391: opioid growth factor receptor-like protein 1 [K27951]
- 117296717: substance-K receptor-like [K04223]
- 117304134: tachykinin-like peptides receptor 99D [K04223]
- 117303592: tachykinin-like peptides receptor 99D [K04224]
- 117303755: substance-P receptor-like [K04224]
- 117303896: tachykinin-like peptides receptor 86C [K04224]

Name of this pathway: Neuroactive ligand signaling - Luidia clathrata (European starfish)
KEGG pathway arun04082
Class: Environmental Information Processing > Signaling molecules and interaction

Neuroactive ligand signaling is a process where receptors and ligands on the cell membrane initiate intracellular signaling pathways. It plays a crucial role in the development of various brain disorders.
